L-tryptophan biosynthesis in Acinetobacter indicus CIP 110367

Class: Amino-acid biosynthesis. Proteins placed by automatic annotation (unreviewed entries).

Sub-pathway: L-tryptophan from chorismate
Step 1 of 5: anthranilate synthase (EC 4.1.3.27). Genes: trpE (P253_02481, V2UA79)
  chorismate + L-glutamine = anthranilate + pyruvate + L-glutamate + H(+) [RHEA:21732]
Step 2 of 5: anthranilate phosphoribosyltransferase (EC 2.4.2.18). Genes: trpD (P253_00285, V2U5J2)
  N-(5-phospho-beta-D-ribosyl)anthranilate + diphosphate = 5-phospho-alpha-D-ribose 1-diphosphate + anthranilate [RHEA:11768]
Step 3 of 5: phosphoribosylanthranilate isomerase (EC 5.3.1.24). Genes: trpF (P253_02226, V2UGD1)
  N-(5-phospho-beta-D-ribosyl)anthranilate = 1-(2-carboxyphenylamino)-1-deoxy-D-ribulose 5-phosphate [RHEA:21540]
Step 4 of 5: indole-3-glycerol-phosphate synthase (EC 4.1.1.48). Genes: trpC (P253_00284, V2UGR1)
  1-(2-carboxyphenylamino)-1-deoxy-D-ribulose 5-phosphate + H(+) = (1S,2R)-1-C-(indol-3-yl)glycerol 3-phosphate + CO2 + H2O [RHEA:23476]
Step 5 of 5: tryptophan synthase (EC 4.2.1.20). Genes: trpA (P253_02233, V2U059), trpB (P253_02227, V2UAW7), trpB (P253_00942, V2VL34)
  (1S,2R)-1-C-(indol-3-yl)glycerol 3-phosphate + L-serine = D-glyceraldehyde 3-phosphate + L-tryptophan + H2O [RHEA:10532]
